Organism: Musa acuminata
Source: MapMan bin assignment (PLAZA 5.0)

Genes assigned to this bin (2):
- Ma04_g00260
- Ma07_g22810

MapMan bin: Protein homeostasis > ubiquitin-proteasome system > 26S proteasome > 20S core particle > alpha-type components > component alpha type-3
Identifier: 19.2.5.1.1.3
Parent bin: Protein homeostasis > ubiquitin-proteasome system > 26S proteasome > 20S core particle > alpha-type components
